One subsystem of AGORA2 Enorma timonensis GD5, a genome-scale metabolic model of Enorma timonensis GD5, version 2.01: 13 reactions and 7 genes.

reaction | equation | compartment | EC | gene rule | PMID
1-deoxy-D-xylulose 5-phosphate synthase | Glyceraldehyde 3-phosphate + H+ + Pyruvate → CO2 + 1-deoxy-D-xylulose 5-phosphate | cytosol | 4.1.3.37 | BN423_RS05705 | -
1-deoxy-D-xylulose reductoisomerase, reversible | 1-deoxy-D-xylulose 5-phosphate + H+ + NADPH ⇌ 2-C-methyl-D-erythritol 4-phosphate + NADP+ | cytosol | 1.1.1.267 | BN423_RS01705 | -
2-C-methyl-D-erythritol 4-phosphate cytidylyltransferase | 2-C-methyl-D-erythritol 4-phosphate + CTP + H+ → 4-(cytidine 5-diphospho)-2-C-methyl-D-erythritol + Diphosphate | cytosol | 2.7.7.60 | BN423_RS08100 | -
4-(cytidine 5-diphospho)-2-C-methyl-D-erythritol kinase | 4-(cytidine 5-diphospho)-2-C-methyl-D-erythritol + ATP → 2-phospho-4-(cytidine 5-diphospho)-2-C-methyl-D-erythritol + ADP + H+ | cytosol | 2.7.1.148 | BN423_RS04730 | -
2-C-methyl-D-erythritol 2,4-cyclodiphosphate synthase | 2-phospho-4-(cytidine 5-diphospho)-2-C-methyl-D-erythritol → 2-C-methyl-D-erythritol 2,4-cyclodiphosphate + CMP | cytosol | 4.6.1.12 | BN423_RS08070 | -
2C-methyl-D-erythritol 2,4 cyclodiphosphate dehydratase | 2-C-methyl-D-erythritol 2,4-cyclodiphosphate + NADH → 1-hydroxy-2-methyl-2-(E)-butenyl 4-diphosphate + H2O + NAD+ | cytosol | 1.17.7.1 | BN423_RS01715 | -
1-hydroxy-2-methyl-2-(E)-butenyl 4-diphosphate reductase (dmpp) | 1-hydroxy-2-methyl-2-(E)-butenyl 4-diphosphate + H+ + NADH → Dimethylallyl diphosphate + H2O + NAD+ | cytosol | 1.17.1.2 | BN423_RS01785 | -
4-hydroxy-3-methylbut-2-enyl diphosphate reductase (NADP), reversible | 1-hydroxy-2-methyl-2-(E)-butenyl 4-diphosphate + H+ + NADPH ⇌ Dimethylallyl diphosphate + H2O + NADP+ | cytosol | 1.17.1.2 | BN423_RS01785 | -
1-hydroxy-2-methyl-2-(E)-butenyl 4-diphosphate reductase (ipdp) | 1-hydroxy-2-methyl-2-(E)-butenyl 4-diphosphate + H+ + NADH → H2O + Isopentenyl diphosphate + NAD+ | cytosol | 1.17.1.2 | BN423_RS01785 | -
all-trans-Heptaprenyltransferase | all-trans-Heptaprenyl diphosphate + Isopentenyl diphosphate → all-trans-Octaprenyl diphosphate + Diphosphate | cytosol | 2.5.1.90 | - | -
trans-hexaprenyltranstransferase | all-trans-Hexaprenyl diphosphate + Isopentenyl diphosphate → all-trans-Heptaprenyl diphosphate + Diphosphate | cytosol | 2.5.1.30 | - | -
Hexaprenyl-pyrophosphate-synthase | Farnesyl diphosphate + 3 Isopentenyl diphosphate → all-trans-Hexaprenyl diphosphate + 3 Diphosphate | cytosol | 2.5.1.83 | - | -
isopentenyl-diphosphateNAD(P)+ oxidoreductase | 1-hydroxy-2-methyl-2-(E)-butenyl 4-diphosphate + H+ + NADPH → H2O + Isopentenyl diphosphate + NADP+ | cytosol | 1.17.1.2 | BN423_RS01785 | -

Subsystem: Terpenoid backbone biosynthesis